A KEGG organism pathway
Organism: Bos mutus (wild yak) (Eukaryotes > Animals > Mammals > Artiodactyla)
The steps and any description are KEGG's general ones. This genome's genes are matched to them by orthology.

[Interactions and regulation (reference wiring, genes placed by orthology)]
TLR5 activates NFKB1/RELA.
NFKB1/RELA induces expression of TNF.
TLR2 activates NFKB1/RELA.
TLR4 activates NFKB1/RELA.
IFNG activates IFNGR1/IFNGR2.
IFNGR1/IFNGR2 activates STAT1.
STAT1 induces expression of TBX21.
TBX21 inhibits and induces expression of IL4 and IL5.
TBX21 induces expression of IL12RB2.
IL12RB2 activates STAT4.
IL12RB2 indirectly induces expression of IL18R1/IL18RAP.
STAT4 induces expression of IL2.
IL18R1/IL18RAP indirectly activates JUN and NFKB1/RELA.
JUN induces expression of IFNG.
NFKB1/RELA induces expression of IFNG.
IL18 activates IL18R1/IL18RAP.
NFKB1/RELA induces expression of IL12A/IL12B.
IL12A/IL12B activates IL12RB2 and IL12RB1.
IL12RB1 activates STAT4.
IL12RB1 indirectly induces expression of IL18R1/IL18RAP.
TGFB1/TGFB2/TGFB3 indirectly activates SMAD2/SMAD3.
IL6 indirectly activates STAT3.
STAT3 induces expression of IL21.
IL21 activates IL21R.
IL21R activates STAT3.
STAT3 indirectly activates IL23R.
IL23R activates STAT3.
STAT3 induces expression of RORC and RORA.
RORA induces expression of IL17A/IL17F and IL22.
RORC induces expression of IL17A/IL17F and IL22.
FOXP3 inhibits RORC.
IL23A activates IL23R and IL12RB1.
IL12RB1 activates STAT3.
IL4 activates IL4R and IL2RG.
IL2RG activates STAT6.
STAT6 induces expression of GATA3 and IL10.
GATA3 indirectly induces expression of IL4.
GATA3 induces expression of IL5 and IL13.
GATA3 indirectly inhibits IFNG.
IL4R activates STAT6.
MAF induces expression of IL4.
NFATC1/102286049 [NFATC1] induces expression of IL4.
TGFB1/TGFB2/TGFB3 indirectly activates FOXP3.

[Genes]
NFKB1 (102286969): nuclear factor NF-kappa-B p105 subunit isoform X1 [K02580]
TNF (102277911): tumor necrosis factor isoform X1 [K03156]
IL1A (102282330): interleukin-1 alpha [K04383]
NFATC1 (102285474): nuclear factor of activated T-cells, cytoplasmic 1 isoform X1 [K04446]
102286049: nuclear factor of activated T-cells, cytoplasmic 1 [K04446]
JUN (102267895): transcription factor Jun [K04448]
SMAD2 (102286495): mothers against decapentaplegic homolog 2 isoform X1 [K04500]
IL1B (102282890): interleukin-1 beta [K04519]
IFNG (102267095): interferon gamma [K04687]
STAT3 (102282282): signal transducer and activator of transcription 3 isoform X1 [K04692]
RELA (102268417): transcription factor p65 [K04735]
IL12RB1 (102286576): interleukin-12 receptor subunit beta-1 isoform X1 [K05063]
IL12RB2 (102265420): interleukin-12 receptor subunit beta-2 [K05064]
IL23R (102266368): interleukin-23 receptor [K05065]
IL2RG (102266681): cytokine receptor common subunit gamma isoform X1 [K05070]
IL4R (102273764): interleukin-4 receptor subunit alpha [K05071]
IL21R (102274052): interleukin-21 receptor [K05075]
IFNGR1 (102275527): interferon gamma receptor 1 [K05132]
IFNGR2 (102281523): interferon gamma receptor 2 [K05133]
IL18R1 (102279581): interleukin-18 receptor 1 isoform X1 [K05173]
IL18RAP (102279858): interleukin 18 receptor accessory protein [K05174]
IL6 (102287919): interleukin-6 [K05405]
IL12A (102276398): interleukin-12 subunit alpha [K05406]
IL12B (102283689): interleukin-12 subunit beta [K05425]
IL23A (102277988): interleukin-23 subunit alpha [K05426]
IL5 (102272910): interleukin-5 [K05428]
IL2 (102272426): interleukin-2 [K05429]
IL4 (102272045): interleukin-4 [K05430]
IL21 (102285740): interleukin-21 isoform X1 [K05434]
IL13 (102272332): interleukin-13 [K05435]
IL10 (102270457): interleukin-10 [K05443]
IL22 (102266530): interleukin-22 [K05445]
IL18 (102281355): interleukin 18 [K05482]
IL17A (102273714): interleukin 17A [K05489]
IL17F (102273420): interleukin 17F [K05494]
102269342: HLA class II histocompatibility antigen, DM beta chain [K06752]
102269978: SLA class II histocompatibility antigen, DQ haplotype D alpha chain [K06752]
102270256: boLa class II histocompatibility antigen, DQB*0101 beta chain [K06752]
102270548: HLA class II histocompatibility antigen, DQ alpha 2 chain [K06752]
102270832: HLA class II histocompatibility antigen, DQ beta 2 chain-like [K06752]
102271117: HLA class II histocompatibility antigen, DRB1-4 beta chain-like [K06752]
102271676: DLA class II histocompatibility antigen, DR-1 beta chain-like [K06752]
102277803: boLa class II histocompatibility antigen, DQB*0101 beta chain [K06752]
102282150: DLA class II histocompatibility antigen, DR-1 beta chain-like [K06752]
102282432: SLA class II histocompatibility antigen, DQ haplotype D alpha chain-like [K06752]
102282710: rano class II histocompatibility antigen, A beta chain [K06752]
102282998: HLA class II histocompatibility antigen, DO beta chain [K06752]
102283463: HLA class II histocompatibility antigen, DR alpha chain [K06752]
102283754: DLA class II histocompatibility antigen, DR-1 beta chain-like [K06752]
102284391: HLA class II histocompatibility antigen, DM alpha chain [K06752]
102285144: HLA class II histocompatibility antigen, DO alpha chain [K06752]
RORA (102265071): RAR-related orphan receptor alpha [K08532]
RORC (102278518): RAR-related orphan receptor gamma [K08534]
MAF (102266410): transcription factor Maf [K09035]
TLR2 (102268835): toll-like receptor 2 [K10159]
TLR4 (102288174): LOW QUALITY PROTEIN: toll-like receptor 4 [K10160]
FOXP3 (102285670): forkhead box P3 [K10163]
NOD2 (102265346): nucleotide-binding oligomerization domain-containing protein 2 [K10165]
TBX21 (102279363): T-box protein 21 [K10166]
TLR5 (102272402): toll-like receptor 5 isoform X1 [K10168]
STAT1 (102283508): signal transducer and activator of transcription 1-alpha/beta isoform X1 [K11220]
STAT4 (102283979): signal transducer and activator of transcription 4 [K11222]
STAT6 (102287830): signal transducer and activator of transcription 6 isoform X1 [K11225]
TGFB1 (102283357): transforming growth factor beta-1 proprotein isoform X2 [K13375]
TGFB2 (102283491): transforming growth factor beta-2 proprotein isoform X1 [K13376]
TGFB3 (102265567): transforming growth factor beta-3 proprotein [K13377]
GATA3 (102271430): GATA-binding protein 3 [K17895]
SMAD3 (102282627): mothers against decapentaplegic homolog 3 [K23605]

Name of this pathway: Inflammatory bowel disease - Bos mutus (wild yak)
KEGG pathway bom05321
Class: Human Diseases > Immune disease
